L-methionine biosynthesis via de novo pathway in Liquorilactobacillus hordei DSM 19519

Class: Amino-acid biosynthesis. Proteins placed by automatic annotation (unreviewed entries).

Sub-pathway: L-homoserine from L-aspartate
Step 1 of 3: aspartate kinase (EC 2.7.2.4). Genes: FC92_GL001654 (A0A0R1MTN1)
  L-aspartate + ATP = 4-phospho-L-aspartate + ADP [RHEA:23776]
Step 2 of 3: aspartate-semialdehyde dehydrogenase (EC 1.2.1.11). Genes: asd (FC92_GL001601, A0A0R1MJJ8)
  L-aspartate 4-semialdehyde + phosphate + NADP(+) = 4-phospho-L-aspartate + NADPH + H(+) [RHEA:24284]
Step 3 of 3: homoserine dehydrogenase (EC 1.1.1.3). Genes: FC92_GL000349 (A0A0R1MQV2)
  L-homoserine + NADP(+) = L-aspartate 4-semialdehyde + NADPH + H(+) [RHEA:15761]

Sub-pathway: L-methionine from L-homocysteine (MetE route)
Step 1 of 1: 5-methyltetrahydropteroyltriglutamate--homocysteine S-methyltransferase (EC 2.1.1.14). Genes: metE (FC92_GL001156, A0A0R1MDH8)
  5-methyltetrahydropteroyltri-L-glutamate + L-homocysteine = tetrahydropteroyltri-L-glutamate + L-methionine [RHEA:21196]

Sub-pathway: O-acetyl-L-homoserine from L-homoserine
Step 1 of 1: homoserine O-acetyltransferase (EC 2.3.1.31). Genes: metAA (FC92_GL000194, A0A0R1MMI7)
  L-homoserine + acetyl-CoA = O-acetyl-L-homoserine + CoA [RHEA:13701]

Not placed at a step:
Other members. Genes: FC92_GL000529 (A0A0R1MER9)
